DTTP biosynthesis in Bacillus oleivorans

Class: Pyrimidine metabolism. Proteins placed by automatic annotation (unreviewed entries).

Member: thymidylate synthase (EC 2.1.1.45). Genes: thyA (SAMN05877753_102448, A0A285CL58)
  dUMP + (6R)-5,10-methylene-5,6,7,8-tetrahydrofolate = 7,8-dihydrofolate + dTMP [RHEA:12104]
